# Glycerolipid metabolism - Thermanaerosceptrum fracticalcis
KEGG pathway tfr00561
Organism: Thermanaerosceptrum fracticalcis (Prokaryotes > Bacteria > Clostridia > Thermanaerosceptrum)
Derived from the reference map by orthology, which does not show that the pathway is active here.
Class: Metabolism > Lipid metabolism

## Reactions
1-Acyl-sn-glycerol 3-phosphate => Phosphatidate. Phosphatidate + CoA <=> 1-Acyl-sn-glycerol 3-phosphate + Acyl-CoA (R02241, EC 2.3.1.51). Catalysed by 1-acyl-sn-glycerol-3-phosphate acyltransferase: BR63_04240, BR63_10210.
Glycerol => sn-Glycerol 3-phosphate. ATP + Glycerol <=> ADP + sn-Glycerol 3-phosphate (R00847, EC 2.7.1.30). Catalysed by glycerol kinase: glpK (BR63_11910).
Acyl phosphate + sn-Glycerol 3-phosphate => 1-Acyl-sn-glycerol 3-phosphate. Acyl phosphate + sn-Glycerol 3-phosphate <=> 1-Acyl-sn-glycerol 3-phosphate + Orthophosphate (R12241, EC 2.3.1.275). Catalysed by acyl phosphate:glycerol-3-phosphate acyltransferase: plsY (BR63_05995).
1,2-Diacyl-sn-glycerol => 3-D-Glucosyl-1,2-diacylglycerol. UDP-glucose + 1,2-Diacyl-sn-glycerol <=> UDP + 3-D-Glucosyl-1,2-diacylglycerol (R02689, EC 2.4.1.315). Catalysed by processive 1,2-diacylglycerol beta-glucosyltransferase: BR63_15825.
3-D-Glucosyl-1,2-diacylglycerol => Diglucosyldiacylglycerol. 3-D-Glucosyl-1,2-diacylglycerol + UDP-glucose <=> Diglucosyldiacylglycerol + UDP (R04377, EC 2.4.1.315). Catalysed by processive 1,2-diacylglycerol beta-glucosyltransferase: BR63_15825.
Glycerol <=> Glycerone. Glycerol + NAD+ <=> Glycerone + NADH + H+ (R01034, EC 1.1.1.6). Catalysed by glycerol dehydrogenase: BR63_18060, BR63_18785.
D-Glycerate => 2-Phospho-D-glycerate. D-Glycerate + ATP <=> 2-Phospho-D-glycerate + ADP (R08572, EC 2.7.1.165). Catalysed by glycerate 2-kinase: BR63_18475.
3-Hydroxypropanal => Propane-1,3-diol. Propane-1,3-diol + NAD+ <=> 3-Hydroxypropanal + NADH + H+ (R03119, EC 1.1.1.202). Catalysed by 1,3-propanediol dehydrogenase: BR63_01910.
Acyl-[acyl-carrier protein] => Acyl phosphate. Acyl-[acyl-carrier protein] + Orthophosphate <=> Acyl phosphate + Acyl-carrier protein (R12240, EC 2.3.1.274). Catalysed by phosphate acyltransferase: plsX (BR63_06270).
